UDP-N-acetyl-alpha-D-glucosamine biosynthesis in Methanobrevibacter olleyae

Class: Nucleotide-sugar biosynthesis. Proteins placed by automatic annotation (unreviewed entries).

Sub-pathway: UDP-N-acetyl-alpha-D-glucosamine from N-acetyl-alpha-D-glucosamine 1-phosphate
Step 1 of 1: UDP-N-acetylglucosamine diphosphorylase (EC 2.7.7.23); glucosamine-1-phosphate N-acetyltransferase (EC 2.3.1.157). Genes: YLM1_0128 (A0A126QXX4)
  N-acetyl-alpha-D-glucosamine 1-phosphate + UTP + H(+) = UDP-N-acetyl-alpha-D-glucosamine + diphosphate [RHEA:13509]
  alpha-D-glucosamine 1-phosphate + acetyl-CoA = N-acetyl-alpha-D-glucosamine 1-phosphate + CoA + H(+) [RHEA:13725]
